Carbohydrates and related molecules in Paenibacillus herberti R33
Subsystem of EMBL GEMs Paenibacillus herberti R33, a genome-scale metabolic model of Paenibacillus herberti R33. It holds 9 reactions and 8 genes.
The model file names no subsystems; reactions are grouped by the subsystem or pathway that their identifiers have in BiGG, VMH, KEGG or MetaCyc, so a group may be only a fragment of its pathway.

reaction | equation | compartment | EC | gene rule | PMID
AAMYL_1: Alpha amylase | Starch → Dextrin | extracellular space | 3.2.1.1 | WP_089525868.1 | -
ARABRr: Arabinose reductase | L-Arabinose + H+ + NADPH ⇌ NADP+ + L Arabinitol | cytosol | 1.1.1.2, 1.1.1.21 | WP_089525022.1 | -
GLXCBL: Glyoxalate carboligase | 2 Glyoxylate + H+ → CO2 + 2 Hydroxy 3 oxopropanoate | cytosol | 4.1.1.47 | - | -
HOXPRx: 2 hydroxy 3 oxopropionate reductase  NAD | (R)-Glycerate + NAD+ ⇌ H+ + NADH + 2 Hydroxy 3 oxopropanoate | cytosol | 1.1.1, 1.1.1.60 | WP_089525384.1 | -
GNKr: Gluconokinase | ATP + D Gluconate → 6-Phospho-D-gluconate + ADP + H+ | cytosol | 2.7.1.12 | WP_089523014.1 | -
INSCR: Inositol catabolic reactions  lumped | ATP + 2-Inosose → ADP + Dihydroxyacetone phosphate + 2 H+ + Malonate semialdehyde | cytosol | - | - | -
MCA: Methyl cis aconitase | 2-Methylcitrate ⇌ Methylisocitrate | cytosol | - | - | -
S6PG: Salicin 6 phosphate glucohydrolase | H2O + Salicin 6-phosphate → D-Glucose 6-phosphate + 2 Hydroxymethyl phenol | cytosol | 3.2.1.86 | WP_089523958.1 | -
SUCD5_BS: Succinate dehydrogenase | FADH2 [cytosol] + 2 H+ [extracellular space] + Menaquinone 7 [cytosol] → FAD [cytosol] + 2 H+ [cytosol] + Menaquinol 7 [cytosol] | several | - | WP_089526680.1 and WP_089526682.1 and WP_089526684.1 | -

Genes: WP_089525868.1, WP_089525022.1, WP_089523014.1, WP_089525384.1, WP_089523958.1, WP_089526680.1, WP_089526682.1, WP_089526684.1